Secondary metabolism > terpenoids > methylerythritol phosphate pathway > 1-deoxy-d-xylulose 5-phosphate import > D-xylulose kinase
Galdieria sulphuraria, MapMan bin assignment (Mercator4 X4, Ensembl Plants 39)

Identifier: 9.1.2.1.1
Parent bin: Secondary metabolism > terpenoids > methylerythritol phosphate pathway > 1-deoxy-d-xylulose 5-phosphate import

Genes assigned to this bin (1):
- Gasu_46540 (xylulokinase)
